MapMan bin: Carbohydrate metabolism > nucleotide sugar biosynthesis > UDP-N-acetylglucosamine biosynthesis > salvage biosynthesis > N-acetylglucosamine kinase
Species: Coffea canephora
Database: MapMan bin assignment (PLAZA 5.0)
Identifier: 3.13.9.2.1
Parent bin: Carbohydrate metabolism > nucleotide sugar biosynthesis > UDP-N-acetylglucosamine biosynthesis > salvage biosynthesis

Genes assigned to this bin (2):
- Cc05_g00540
- Cc09_g07890
